A KEGG organism pathway
Organism: Jeongeupia sp. HS-3 (Prokaryotes > Bacteria > Betaproteobacteria > Jeongeupia)
Genes are placed on KEGG's reference pathway by orthology. The organism may not use every step.

Reaction sequence 1
(1) Malonyl-[acyl-carrier protein] => Malonyl-[acp] methyl ester. S-Adenosyl-L-methionine + Malonyl-[acyl-carrier protein] <=> S-Adenosyl-L-homocysteine + Malonyl-[acp] methyl ester (R09543, EC 2.1.1.197). Catalysed by malonyl-CoA O-methyltransferase: bioC1 (JHS3_04970).
(2) Malonyl-[acp] methyl ester => 3-Ketoglutaryl-[acp] methyl ester. Malonyl-[acp] methyl ester + Malonyl-[acyl-carrier protein] <=> 3-Ketoglutaryl-[acp] methyl ester + CO2 + Acyl-carrier protein (R10115, EC 2.3.1.179, 2.3.1.41). Catalysed by 3-oxoacyl-[acyl-carrier-protein] synthase I: JHS3_31180; 3-oxoacyl-[acyl-carrier-protein] synthase II: fabF-1 (JHS3_17460), fabF (JHS3_31150).
(3) 3-Ketoglutaryl-[acp] methyl ester => 3-Hydroxyglutaryl-[acp] methyl ester. 3-Ketoglutaryl-[acp] methyl ester + NADPH + H+ <=> 3-Hydroxyglutaryl-[acp] methyl ester + NADP+ (R10116, EC 1.1.1.100). Catalysed by 3-oxoacyl-[acyl-carrier protein] reductase: JHS3_14670, fabG_2 (JHS3_17480), fabG_3 (JHS3_31160).
(4) 3-Hydroxyglutaryl-[acp] methyl ester => Enoylglutaryl-[acp] methyl ester. 3-Hydroxyglutaryl-[acp] methyl ester <=> Enoylglutaryl-[acp] methyl ester + H2O (R10117, EC 4.2.1.59). Catalysed by 3-hydroxyacyl-[acyl-carrier-protein] dehydratase: fabZ (JHS3_09220).
(5) Enoylglutaryl-[acp] methyl ester => Glutaryl-[acp] methyl ester. Enoylglutaryl-[acp] methyl ester + NADPH + H+ <=> Glutaryl-[acp] methyl ester + NADP+ (R10118, EC 1.3.1.10). Catalysed by enoyl-[acyl-carrier protein] reductase I: fabI (JHS3_18820), fabI1 (JHS3_27650).
(6) Glutaryl-[acp] methyl ester => 3-Ketopimeloyl-[acp] methyl ester. Glutaryl-[acp] methyl ester + Malonyl-[acyl-carrier protein] <=> 3-Ketopimeloyl-[acp] methyl ester + CO2 + Acyl-carrier protein (R10119, EC 2.3.1.179, 2.3.1.41). Catalysed by 3-oxoacyl-[acyl-carrier-protein] synthase I: JHS3_31180; 3-oxoacyl-[acyl-carrier-protein] synthase II: fabF-1, fabF.
(7) 3-Ketopimeloyl-[acp] methyl ester => 3-Hydroxypimeloyl-[acp] methyl ester. 3-Ketopimeloyl-[acp] methyl ester + NADPH + H+ <=> 3-Hydroxypimeloyl-[acp] methyl ester + NADP+ (R10120, EC 1.1.1.100). Catalysed by 3-oxoacyl-[acyl-carrier protein] reductase: JHS3_14670, fabG_2, fabG_3.
(8) 3-Hydroxypimeloyl-[acp] methyl ester => Enoylpimeloyl-[acp] methyl ester. 3-Hydroxypimeloyl-[acp] methyl ester <=> Enoylpimeloyl-[acp] methyl ester + H2O (R10121, EC 4.2.1.59). Catalysed by 3-hydroxyacyl-[acyl-carrier-protein] dehydratase: fabZ.
(9) Enoylpimeloyl-[acp] methyl ester => Pimeloyl-[acyl-carrier protein] methyl ester. Enoylpimeloyl-[acp] methyl ester + NADPH + H+ <=> Pimeloyl-[acyl-carrier protein] methyl ester + NADP+ (R10122, EC 1.3.1.10). Catalysed by enoyl-[acyl-carrier protein] reductase I: fabI, fabI1.
(10) Pimeloyl-[acyl-carrier protein] methyl ester => Pimeloyl-[acyl-carrier protein]. Pimeloyl-[acyl-carrier protein] methyl ester + H2O <=> Pimeloyl-[acyl-carrier protein] + Methanol (R09725, EC 3.1.1.85). Catalysed by pimeloyl-[acyl-carrier protein] methyl ester esterase: bioH (JHS3_20130).

Reaction sequence 2
(1) Pimeloyl-[acyl-carrier protein] => 8-Amino-7-oxononanoate. Pimeloyl-[acyl-carrier protein] + L-Alanine <=> 8-Amino-7-oxononanoate + Acyl-carrier protein + CO2 (R10124, EC 2.3.1.47). Catalysed by 8-amino-7-oxononanoate synthase: bioF (JHS3_20140).
(2) New starting compound: Pimeloyl-CoA => 8-Amino-7-oxononanoate. Pimeloyl-CoA + L-Alanine <=> 8-Amino-7-oxononanoate + CoA + CO2 (R03210, EC 2.3.1.47). Catalysed by 8-amino-7-oxononanoate synthase: bioF.
(3) 8-Amino-7-oxononanoate => 7,8-Diaminononanoate. S-Adenosyl-L-methionine + 8-Amino-7-oxononanoate <=> S-Adenosyl-4-methylthio-2-oxobutanoate + 7,8-Diaminononanoate (R03231, EC 2.6.1.62). Catalysed by adenosylmethionine---8-amino-7-oxononanoate aminotransferase: bioA (JHS3_21000).
(4) 7,8-Diaminononanoate => Dethiobiotin. ATP + 7,8-Diaminononanoate + CO2 <=> ADP + Orthophosphate + Dethiobiotin (R03182, EC 6.3.3.3). Catalysed by dethiobiotin synthetase: bioD (JHS3_15150).
(5) Dethiobiotin => Biotin. Dethiobiotin + Sulfur donor + 2 S-Adenosyl-L-methionine + 2 e- + 2 H+ <=> Biotin + 2 L-Methionine + 2 5'-Deoxyadenosine (R01078, EC 2.8.1.6). Catalysed by biotin synthase: bioB-2 (JHS3_12300).

Further reactions
  8-Amino-7-(carboxyamino)nonanoate => Dethiobiotin. 8-Amino-7-(carboxyamino)nonanoate + ATP <=> Dethiobiotin + ADP + Orthophosphate (R12934, EC 6.3.3.3). Catalysed by dethiobiotin synthetase: bioD.

Name of this pathway: Biotin metabolism - Jeongeupia sp. HS-3
KEGG pathway jes00780
Class: Metabolism > Metabolism of cofactors and vitamins

Modules complete in this genome
  Biotin biosynthesis, pimeloyl-ACP/CoA => biotin (M00123)
  Pimeloyl-ACP biosynthesis, BioC-BioH pathway, malonyl-ACP => pimeloyl-ACP (M00572)
